Organism: Pedococcus badiiscoriae. Proteins placed by automatic annotation (unreviewed entries).

Member: glycine hydroxymethyltransferase (EC 2.1.2.1). Genes: glyA (BJ986_000527, A0A852WBL2)
  (6R)-5,10-methylene-5,6,7,8-tetrahydrofolate + glycine + H2O = (6S)-5,6,7,8-tetrahydrofolate + L-serine [RHEA:15481]
Member: methylenetetrahydrofolate reductase (NADH) (EC 1.5.1.54); methylenetetrahydrofolate reductase [NAD(P)H] (EC 1.5.1.20). Genes: BJ986_000043 (A0A852WJ31)
  (6S)-5-methyl-5,6,7,8-tetrahydrofolate + NAD(+) = (6R)-5,10-methylene-5,6,7,8-tetrahydrofolate + NADH + H(+) [RHEA:19821]
Member: methenyltetrahydrofolate cyclohydrolase (EC 3.5.4.9); methylenetetrahydrofolate dehydrogenase (NADP(+)) (EC 1.5.1.5). Genes: folD (BJ986_002027, A0A852WFJ1)
  (6R)-5,10-methenyltetrahydrofolate + H2O = (6R)-10-formyltetrahydrofolate + H(+) [RHEA:23700]
  (6R)-5,10-methylene-5,6,7,8-tetrahydrofolate + NADP(+) = (6R)-5,10-methenyltetrahydrofolate + NADPH [RHEA:22812]

Pathway: tetrahydrofolate interconversion (one-carbon metabolism) in Pedococcus badiiscoriae.
